Mismatch repair - Gloeothece citriformis
KEGG pathway cyc03430
Organism: Gloeothece citriformis (Prokaryotes > Bacteria > Cyanobacteriota > Gloeothece)
The steps and any description are KEGG's general ones. This genome's genes are matched to them by orthology.
Class: Genetic Information Processing > Replication and repair

Genes
  PCC7424_2515: DNA mismatch repair protein MutS [K03555]
  PCC7424_4901: MutS2 family protein [K07456]
  PCC7424_3155: DNA mismatch repair protein MutL [K03572]
  PCC7424_1525: ATP-dependent DNA helicase PcrA [K03657; EC 5.6.2.4]
  PCC7424_4965: UvrD/REP helicase [K03657; EC 5.6.2.4]
  PCC7424_0268: exodeoxyribonuclease VII, large subunit [K03601; EC 3.1.11.6]
  PCC7424_0269: Exonuclease VII small subunit [K03602; EC 3.1.11.6]
  PCC7424_2871: single-stranded-DNA-specific exonuclease RecJ [K07462; EC 3.1.-.-]
  PCC7424_3773: single-stranded-DNA-specific exonuclease RecJ [K07462; EC 3.1.-.-]
  PCC7424_3392: single-strand binding protein [K03111]
  PCC7424_5420: single-strand binding protein [K03111]
  PCC7424_3404: DNA polymerase III, alpha subunit [K02337; EC 2.7.7.7]
  PCC7424_4900: DNA-directed DNA polymerase [K02337; EC 2.7.7.7]
  PCC7424_0340: DNA polymerase III, beta subunit [K02338; EC 2.7.7.7]
  PCC7424_5506: DNA polymerase III, beta subunit [K02338; EC 2.7.7.7]
  PCC7424_4439: DNA polymerase III, subunits gamma and tau [K02343; EC 2.7.7.7]
  PCC7424_5507: DNA polymerase III, subunits gamma and tau [K02343; EC 2.7.7.7]
  PCC7424_5665: DNA polymerase III, subunits gamma and tau [K02343; EC 2.7.7.7]
  PCC7424_3459: DNA polymerase III, delta subunit [K02340; EC 2.7.7.7]
  PCC7424_5512: DNA polymerase III, delta subunit [K02340; EC 2.7.7.7]
  PCC7424_5666: DNA polymerase III, delta subunit [K02340; EC 2.7.7.7]
  PCC7424_3164: DNA polymerase III, delta prime subunit [K02341; EC 2.7.7.7]
  PCC7424_5515: DNA polymerase III delta prime subunit [K02341; EC 2.7.7.7]
  PCC7424_2883: DNA ligase, NAD-dependent [K01972; EC 6.5.1.2]
  PCC7424_1108: D12 class N6 adenine-specific DNA methyltransferase [K06223; EC 2.1.1.72]
  PCC7424_2028: D12 class N6 adenine-specific DNA methyltransferase [K06223; EC 2.1.1.72]
  PCC7424_4006: DNA adenine methylase [K06223; EC 2.1.1.72]
